Organism: Vibrio casei. Proteins placed by automatic annotation (unreviewed entries).

Sub-pathway: D-ribose 5-phosphate from beta-D-ribopyranose
Step 1 of 2: D-ribose pyranase (EC 5.4.99.62). Genes: rbsD (CIK83_12530, A0A368LHQ2)
  beta-D-ribopyranose = beta-D-ribofuranose [RHEA:25432]
Step 2 of 2: ribokinase (EC 2.7.1.15). Genes: rbsK (CIK83_12550, A0A368LHT1)
  D-ribose + ATP = D-ribose 5-phosphate + ADP + H(+) [RHEA:13697]

Pathway: D-ribose degradation (carbohydrate metabolism) in Vibrio casei.
